One subsystem of 16bestgem Dictyota dichotoma MALE, a genome-scale metabolic model of Dictyota dichotoma: 7 reactions and 22 genes.

1. (R)-Mevalonate:NADP+ oxidoreductase (CoA acylating)
   2 NADP+ + coenzyme A + (R)-mevalonate ⇌ 2 H+ + 2 NADPH + (S)-3-hydroxy-3-methylglutaryl-CoA  (cytosol)
   Genes: D_dichotoma_M_contig2239_7489_1

2. (S)-3-Hydroxy-3-methylglutaryl-CoA acetoacetyl-CoA-lyase
   acetoacetyl-CoA + H2O + acetyl-CoA ⇌ H+ + coenzyme A + (S)-3-hydroxy-3-methylglutaryl-CoA  (cytosol)
   Genes: (D_dichotoma_M_contig32_11030_1) or (D_dichotoma_M_contig131_2399_1) or (D_dichotoma_M_contig1168_1372_1) or (D_dichotoma_M_contig131_2399_1 and D_dichotoma_M_contig32_11030_1) or (D_dichotoma_M_contig1779_5157_1 and D_dichotoma_M_contig1779_5158_1)

3. Acetyl-CoA:acetyl-CoA C-acetyltransferase
   2 acetyl-CoA ⇌ acetoacetyl-CoA + coenzyme A  (cytosol)
   Genes: (D_dichotoma_M_contig2821_9759_1) or (D_dichotoma_M_contig1309_2389_1) or (D_dichotoma_M_contig959_20292_1) or (D_dichotoma_M_contig2060_6614_1) or (D_dichotoma_M_contig210_6862_1) or (D_dichotoma_M_contig462_14551_1) or (D_dichotoma_M_contig547_16101_1) or (D_dichotoma_M_contig592_16788_1)

4. ATP:(R)-mevalonate 5-phosphotransferase
   (R)-mevalonate + ATP ⇌ H+ + (R)-5-phosphomevalonate + ADP  (cytosol)
   Genes: D_dichotoma_M_contig259_8916_1

5. ATP:(R)-5-phosphomevalonate phosphotransferase
   (R)-5-phosphomevalonate + ATP ⇌ (R)-mevalonate diphosphate + ADP  (cytosol)
   Genes: D_dichotoma_M_contig509_15470_1

6. ATP:(R)-5-diphosphomevalonate carboxy-lyase (dehydrating)
   (R)-mevalonate diphosphate + ATP → 3-methylbut-3-en-1-yl diphosphate + CO2 + ADP + phosphate  (cytosol)
   Genes: (D_dichotoma_M_contig104_420_1) or (D_dichotoma_M_contig3085_10667_1 and D_dichotoma_M_contig834_19158_1) or (D_dichotoma_M_contig834_19158_1) or (D_dichotoma_M_contig3085_10667_1)

7. Isopentenyl-diphosphate delta3-delta2-isomerase
   3-methylbut-3-en-1-yl diphosphate ⇌ prenyl diphosphate  (cytosol)
   Genes: (D_dichotoma_M_contig1709_4832_1) or (D_dichotoma_M_contig4212_13688_1) or (D_dichotoma_M_contig1709_4831_1 and D_dichotoma_M_contig1709_4832_1)

Subsystem: isoprene biosynthesis II (engineered)